Gut microbiome atlas model msp_0998: Phenylalanine, tyrosine and tryptophan biosynthesis
Organism: unclassified Candidatus Gastranaerophilales (metagenomic species pangenome msp_0998)
14 reactions.
The model file names no subsystems; reactions are grouped by the subsystem or pathway that their identifiers have in BiGG, VMH, KEGG or MetaCyc, so a group may be only a fragment of its pathway.

1. L-Arogenate hydro-lyase (decarboxylating) (rxn00490), EC 4.2.1.51, 4.2.1.91
   H+ + Pretyrosine => H2O + CO2 + L-Phenylalanine  (cytosol)

2. L-arogenate:NAD+ oxidoreductase (rxn00526), EC 1.3.1.43, 1.3.1.78, 1.3.1.79
   NADP + Pretyrosine => NADPH + CO2 + L-Tyrosine  (cytosol)

3. Phosphoenolpyruvate:D-erythrose-4-phosphate (rxn01332), EC 2.5.1.54, 4.1.2.15
   H2O + Phosphoenolpyruvate + D-Erythrose4-phosphate => Phosphate + H+ + DAHP  (cytosol)

4. 2-Dehydro-3-deoxy-D-arabino-heptonate 7-phosphate phosphate-lyase (rxn02212), EC 4.2.3.4, 4.6.1.3
   DAHP => Phosphate + H+ + 5-Dehydroquinate  (cytosol)

5. 3-Dehydroquinate hydro-lyase (rxn02213), EC 4.2.1.10
   5-Dehydroquinate => H2O + 3-Dehydroshikimate  (cytosol)

6. ATP:shikimate 3-phosphotransferase (rxn01739), EC 2.7.1.71
   ATP + Shikimate => ADP + 3-phosphoshikimate  (cytosol)

7. Phosphoenolpyruvate:3-phosphoshikimate (rxn02476), EC 2.5.1.19
   Phosphoenolpyruvate + 3-phosphoshikimate <=> Phosphate + H+ + 5-O--1-Carboxyvinyl-3-phosphoshikimate  (cytosol)

8. 5-O-(1-Carboxyvinyl)-3-phosphoshikimate phosphate-lyase (rxn01255), EC 4.2.3.5
   5-O--1-Carboxyvinyl-3-phosphoshikimate => Phosphate + H+ + Chorismate  (cytosol)

9. Chorismate pyruvate-lyase (amino-accepting) (rxn00726), EC 4.1.3.27
   NH3 + Chorismate => H2O + Pyruvate + H+ + Anthranilate  (cytosol)

10. N-(5-Phospho-D-ribosyl)anthranilate:pyrophosphate (rxn00791), EC 2.4.2.18
   Anthranilate + PRPP => PPi + N-5-phosphoribosyl-anthranilate  (cytosol)

11. Chorismate pyruvate-lyase (amino-accepting) (rxn00727), EC 4.1.3.27
   L-Glutamine + Chorismate => Pyruvate + L-Glutamate + H+ + Anthranilate  (cytosol)

12. Chorismate pyruvatemutase (rxn01256), EC 5.4.99.5
   Chorismate => Prephenate  (cytosol)

13. Prephenate hydro-lyase (decarboxylating) (rxn01000), EC 4.2.1.51, 4.2.1.91
   H+ + Prephenate => H2O + CO2 + Phenylpyruvate  (cytosol)

14. Prephenate:NAD+ oxidoreductase(decarboxylating) (rxn01268), EC 1.3.1.12, 1.3.1.43, 1.3.1.52
   NAD + Prephenate => NADH + CO2 + p-hydroxyphenylpyruvate  (cytosol)